Pathway: Chloroalkane and chloroalkene degradation - Acetivibrio thermocellus ATCC 27405
KEGG pathway cth00625
Organism: Acetivibrio thermocellus ATCC 27405 (Prokaryotes > Bacteria > Clostridia > Acetivibrio)
Derived from the reference map by orthology, which does not show that the pathway is active here.
Class: Metabolism > Xenobiotics biodegradation and metabolism

[Reactions]
Chloroacetaldehyde => Chloroacetic acid. Chloroacetaldehyde + NAD+ + H2O <=> Chloroacetic acid + NADH + H+ (R05286, EC 1.2.1.3). Catalysed by aldehyde dehydrogenase (NAD+): Cthe_2238.
trans-3-Chloro-2-propene-1-ol => trans-3-Chloroallyl aldehyde. trans-3-Chloro-2-propene-1-ol + NAD+ <=> trans-3-Chloroallyl aldehyde + NADH + H+ (R05233, EC 1.1.1.1). Catalysed by acetaldehyde dehydrogenase / alcohol dehydrogenase: Cthe_0423.
trans-3-Chloroallyl aldehyde => trans-3-Chloroacrylic acid. trans-3-Chloroallyl aldehyde + H2O <=> trans-3-Chloroacrylic acid + 2 H+ (R05237, EC 1.2.1.3). Catalysed by aldehyde dehydrogenase (NAD+): Cthe_2238.
cis-3-Chloro-2-propene-1-ol => cis-3-Chloroallyl aldehyde. cis-3-Chloro-2-propene-1-ol + NAD+ <=> cis-3-Chloroallyl aldehyde + NADH + H+ (R05234, EC 1.1.1.1). Catalysed by acetaldehyde dehydrogenase / alcohol dehydrogenase: Cthe_0423.
cis-3-Chloroallyl aldehyde => cis-3-Chloroacrylic acid. cis-3-Chloroallyl aldehyde + H2O <=> cis-3-Chloroacrylic acid + 2 H+ (R05238, EC 1.2.1.3). Catalysed by aldehyde dehydrogenase (NAD+): Cthe_2238.
Acetylene => Ethylene. Acetylene + Reduced ferredoxin + 2 H+ + ATP + H2O <=> Ethylene + Oxidized ferredoxin + ADP + Orthophosphate (R05496, EC 1.18.6.1). Catalysed by nitrogenase molybdenum-iron protein alpha chain: Cthe_1565; nitrogenase iron protein NifH: Cthe_1573; nitrogenase molybdenum-iron protein beta chain: Cthe_1566.
